MapMan bin: Lipid metabolism > fatty acid biosynthesis > citrate shuttle > cytosolic NAD-dependent malate dehydrogenase
Species: Zostera marina
Database: MapMan bin assignment (PLAZA 5.0)
Identifier: 5.1.1.3
Parent bin: Lipid metabolism > fatty acid biosynthesis > citrate shuttle

Genes assigned to this bin (2):
- Zosma05g29490
- Zosma06g19280
